A KEGG organism pathway
Organism: Corynebacterium belfantii (Prokaryotes > Bacteria > Actinomycetota > Corynebacterium)
Projected from a reference pathway through KEGG orthologs, so not all of it need apply to this organism.

Reaction sequence 1:
1) Propanoyl-CoA => (S)-Methylmalonyl-CoA. ATP + Propanoyl-CoA + HCO3- <=> ADP + Orthophosphate + (S)-Methylmalonyl-CoA (R01859, EC 6.4.1.3). Catalysed by acetyl-CoA/propionyl-CoA/long-chain acyl-CoA carboxylase, biotin carboxylase, biotin carboxyl carrier protein: ABMV07_03285; propionyl-CoA/long-chain acyl-CoA carboxylase carboxyl transferase subunit: ABMV07_03330, ABMV07_03340; acyl-CoA carboxylase epsilon subunit: ABMV07_03325.
2) (S)-Methylmalonyl-CoA <=> (R)-Methylmalonyl-CoA. (R)-Methylmalonyl-CoA <=> (S)-Methylmalonyl-CoA (R02765, EC 5.1.99.1). Catalysed by methylmalonyl-CoA/ethylmalonyl-CoA epimerase: mce (ABMV07_05780).
3) (R)-Methylmalonyl-CoA <=> Succinyl-CoA (R00833, EC 5.4.99.2). Catalysed by methylmalonyl-CoA mutase: scpA (ABMV07_07135), ABMV07_07140.

Further reactions:
  L-Leucine <=> 4-Methyl-2-oxopentanoate. L-Leucine + 2-Oxoglutarate <=> 4-Methyl-2-oxopentanoate + L-Glutamate (R01090, EC 2.6.1.42). Catalysed by branched-chain amino acid aminotransferase: ABMV07_09140.
  Enzyme N6-(dihydrolipoyl)lysine => Enzyme N6-(lipoyl)lysine. Enzyme N6-(dihydrolipoyl)lysine + NAD+ <=> Enzyme N6-(lipoyl)lysine + NADH + H+ (R07618, EC 1.8.1.4). Catalysed by dihydrolipoyl dehydrogenase: lpdA (ABMV07_01785).
  (S)-3-Hydroxyisobutyrate <=> (S)-Methylmalonate semialdehyde. (S)-3-Hydroxyisobutyrate + NAD+ <=> (S)-Methylmalonate semialdehyde + NADH + H+ (R05066, EC 1.1.1.31). Catalysed by 3-hydroxyisobutyrate dehydrogenase: ABMV07_05930.
  L-Valine <=> 3-Methyl-2-oxobutanoic acid. L-Valine + 2-Oxoglutarate <=> 3-Methyl-2-oxobutanoic acid + L-Glutamate (R01214, EC 2.6.1.42). Catalysed by branched-chain amino acid aminotransferase: ABMV07_09140.
  L-Isoleucine <=> (S)-3-Methyl-2-oxopentanoic acid. L-Isoleucine + 2-Oxoglutarate <=> (S)-3-Methyl-2-oxopentanoic acid + L-Glutamate (R02199, EC 2.6.1.42). Catalysed by branched-chain amino acid aminotransferase: ABMV07_09140.
  L-3-Aminoisobutanoate <=> (S)-Methylmalonate semialdehyde. L-3-Aminoisobutanoate + 2-Oxoglutarate <=> (S)-Methylmalonate semialdehyde + L-Glutamate (R04188, EC 2.6.1.22). Catalysed by 4-aminobutyrate aminotransferase / (S)-3-amino-2-methylpropionate transaminase / 5-aminovalerate transaminase: gabT (ABMV07_05995), gabT (ABMV07_09840).

The pathway described above: Valine, leucine and isoleucine degradation - Corynebacterium belfantii
KEGG pathway cbel00280
Class: Metabolism > Amino acid metabolism

Modules complete in this genome:
  Propanoyl-CoA metabolism, propanoyl-CoA => succinyl-CoA (M00741)
